Organism: Allorhodopirellula heiligendammensis. Proteins placed by automatic annotation (unreviewed entries).

Sub-pathway: 7,8-diaminononanoate from 8-amino-7-oxononanoate (SAM route)
Step 1 of 1: adenosylmethionine--8-amino-7-oxononanoate transaminase (EC 2.6.1.62). Genes: bioA (Poly21_46810, A0A5C6BF18)
  (8S)-8-amino-7-oxononanoate + S-adenosyl-L-methionine = S-adenosyl-4-methylsulfanyl-2-oxobutanoate + (7R,8S)-7,8-diammoniononanoate [RHEA:16861]

Sub-pathway: biotin from 7,8-diaminononanoate
Step 1 of 2: dethiobiotin synthase (EC 6.3.3.3). Genes: bioD1 (Poly21_54210, A0A5C6BHE1)
  (7R,8S)-7,8-diammoniononanoate + CO2 + ATP = (4R,5S)-dethiobiotin + ADP + phosphate + 3 H(+) [RHEA:15805]
  (7R,8S)-8-amino-7-(carboxyamino)nonanoate + ATP = (4R,5S)-dethiobiotin + ADP + phosphate + H(+) [RHEA:63684]
Step 2 of 2: biotin synthase (EC 2.8.1.6). Genes: bioB (Poly21_25980, A0A5C6BT54)
  (4R,5S)-dethiobiotin + (sulfur carrier)-SH + 2 reduced [2Fe-2S]-[ferredoxin] + 2 S-adenosyl-L-methionine = (sulfur carrier)-H + biotin + 2 5'-deoxyadenosine + 2 L-methionine + 2 oxidized [2Fe-2S]-[ferredoxin] [RHEA:22060]

Pathway: biotin biosynthesis (cofactor biosynthesis) in Allorhodopirellula heiligendammensis.
